Pathway: Pentose and glucuronate interconversions - Bombyx mori (domestic silkworm)
KEGG pathway bmor00040
Organism: Bombyx mori (domestic silkworm) (Eukaryotes > Animals > Insects > Lepidoptera)
Projected from a reference pathway through KEGG orthologs, so not all of it need apply to this organism.
Class: Metabolism > Carbohydrate metabolism

Glucuronate pathway (uronate pathway) (module M00014, complete in this genome)
(1) UDP-glucose <=> UDP-glucuronate. UDP-glucose + H2O + 2 NAD+ <=> UDP-glucuronate + 2 NADH + 2 H+ (R00286, EC 1.1.1.22). Catalysed by UDPglucose 6-dehydrogenase: sgl (101740272).
(2) UDP-glucuronate <=> beta-D-Glucuronoside. UDP-glucuronate + ROH <=> UDP + beta-D-Glucuronoside (R01383, EC 2.4.1.17). Catalysed by glucuronosyltransferase: 100862822, 100862812, UGT10288 (100500763), UGT40A1 (692593), Ugt (100216349), UGT33D2 (100862802), UGT33D6 (100862804), UGT33K1 (100862805), UGT33R1 (100862808), UGT340C1 (100862809), UGT39C1 (100862811), UGT40B4 (100862814), UGT41A2 (100862815), UGT41A3 (100862816), UGT42A1 (100862817), UGT42A2 (100862818), UGT43B1 (100862819), UGT44A1 (100862820), UGT46A2 (100862821), UGT47A1 (100862823), UGT013830 (100862828), UGT39B1 (100862830), UGT42B1 (101739741), UGT10100 (100500758), 732962, UGT33D7 (100862841), UGT41A1 (100862843), UGT340C2 (100862810), UGT33D5 (100862845), UGT10287A (100500755), UGT10289B (100500757), Ugt2 (100174975), UGT33D3 (100862803), UGT33N1 (100862806), UGT33Q1 (100862807), UGT33R2 (100862842), 100862813, UGT10287B (100500756).
(3) beta-D-Glucuronoside => D-Glucuronate. H2O + beta-D-Glucuronoside <=> D-Glucuronate + Alcohol (R01478, EC 3.2.1.31). Catalysed by beta-glucuronidase: 101736859.
(4) D-Glucuronate <=> L-Gulonate. L-Gulonate + NADP+ <=> D-Glucuronate + NADPH + H+ (R01481, EC 1.1.1.2). Catalysed by alcohol dehydrogenase (NADP+): 101746883.
(5) L-Gulonate <=> 3-Dehydro-L-gulonate. L-Gulonate + NAD+ <=> 3-Dehydro-L-gulonate + NADH + H+ (R02640, EC 1.1.1.45). Catalysed by L-gulonate 3-dehydrogenase: Had1 (101740023).
(6) 3-Dehydro-L-gulonate <=> L-Xylulose. Reaction R01905. No gene is listed for this step.
(7) L-Xylulose <=> Xylitol. Xylitol + NADP+ <=> L-Xylulose + NADPH + H+ (R01904, EC 1.1.1.10). Catalysed by L-xylulose reductase: 101737103, 732969.
(8) Xylitol <=> D-Xylulose. Xylitol + NAD+ <=> D-Xylulose + NADH + H+ (R01896, EC 1.1.1.14). Catalysed by L-iditol 2-dehydrogenase: 101738079, 733025, SDH2b (100529206).
(9) D-Xylulose <=> D-Xylulose 5-phosphate. ATP + D-Xylulose <=> ADP + D-Xylulose 5-phosphate (R01639, EC 2.7.1.17). Catalysed by xylulokinase: 101738077.

Further reactions
- D-Glucose 1-phosphate => UDP-glucose. UTP + D-Glucose 1-phosphate <=> Diphosphate + UDP-glucose (R00289, EC 2.7.7.9). Catalysed by UTP--glucose-1-phosphate uridylyltransferase: UGP (101744836).
- Xylitol <=> D-Xylose. Xylitol + NADP+ <=> D-Xylose + NADPH + H+ (R01431, EC 1.1.1.21). Catalysed by aldehyde reductase: 101736565, 101739565.
- D-Xylose => D-Xylonolactone. D-Xylose + NADP+ <=> D-Xylonolactone + NADPH + H+ (R01430, EC 1.1.1.179). Catalysed by dihydrodiol dehydrogenase / D-xylose 1-dehydrogenase (NADP): 101739041, 101744141.
- D-Xylose <=> D-Xylulose (R01432, EC 5.3.1.5). Catalysed by xylose isomerase: 101738927.
- D-Ribulose 5-phosphate <=> D-Xylulose 5-phosphate (R01529, EC 5.1.3.1). Catalysed by ribulose-phosphate 3-epimerase: Rpe (101741451).
- D-Ribulose <=> D-Ribulose 5-phosphate. ATP + D-Ribulose <=> ADP + D-Ribulose 5-phosphate (R01526, EC 2.7.1.47). Catalysed by D-ribulokinase: 101745392.
- L-Arabitol <=> L-Arabinose. L-Arabitol + NAD+ <=> L-Arabinose + NADH + H+ (R01758, EC 1.1.1.21). Catalysed by aldehyde reductase: 101736565, 101739565.
- L-Arabitol <=> L-Arabinose. L-Arabitol + NADP+ <=> L-Arabinose + NADPH + H+ (R01759, EC 1.1.1.21). Catalysed by aldehyde reductase: 101736565, 101739565.
- D-Arabitol <=> D-Xylulose. D-Arabitol + NADP+ <=> D-Xylulose + NADPH + H+ (R07143, EC 1.1.1.287). Catalysed by D-arabinitol dehydrogenase (NADP+): 732960.
- D-Arabitol <=> D-Ribulose. D-Arabitol + NADP+ <=> D-Ribulose + NADPH + H+ (R07144, EC 1.1.1.287). Catalysed by D-arabinitol dehydrogenase (NADP+): 732960.

Modules complete in this genome
- Glucuronate pathway (uronate pathway) (M00014)
